Organism: Streptomyces benahoarensis. Proteins placed by automatic annotation (unreviewed entries).

Sub-pathway: L-glutamate from L-proline
Step 1 of 2: proline dehydrogenase (EC 1.5.5.2). Genes: FNZ23_14680 (A0A553ZER1)
  L-proline + a quinone = (S)-1-pyrroline-5-carboxylate + a quinol + H(+) [RHEA:23784]
Step 2 of 2: L-glutamate gamma-semialdehyde dehydrogenase (EC 1.2.1.88). Genes: pruA (FNZ23_14675, A0A553ZEN7)
  L-glutamate 5-semialdehyde + NAD(+) + H2O = L-glutamate + NADH + 2 H(+) [RHEA:30235]

Pathway: L-proline degradation into L-glutamate (amino-acid degradation) in Streptomyces benahoarensis.
